Organism: Lotus japonicus
Source: MapMan bin assignment (PLAZA 5.0)

Component TRAPPC1/BET5 (1):
Lj1g0003335

Component TRAPPC2/TRS20 (2):
Lj1g0023737, Lj1g0025297

Component TRAPPC3/BET3 (1):
Lj3g0027602

Component TRAPPC4/TRS23 (2):
Lj3g0003008 Lj6g0018597

Component TRAPPC5/TRS31 (2):
Lj6g0023669 Lj6g0023555

Component TRAPPC6/TRS33 (1):
Lj2g0025202

MapMan bin: Vesicle trafficking > ER export trafficking > vesicle tethering > TRAPP-I tethering complex
Identifier: 22.1.3.1
Parent bin: Vesicle trafficking > ER export trafficking > vesicle tethering
Child terms with annotated genes: Vesicle trafficking > ER export trafficking > vesicle tethering > TRAPP-I tethering complex > component TRAPPC1/BET5 (1); Vesicle trafficking > ER export trafficking > vesicle tethering > TRAPP-I tethering complex > component TRAPPC2/TRS20 (2); Vesicle trafficking > ER export trafficking > vesicle tethering > TRAPP-I tethering complex > component TRAPPC3/BET3 (1); Vesicle trafficking > ER export trafficking > vesicle tethering > TRAPP-I tethering complex > component TRAPPC4/TRS23 (2); Vesicle trafficking > ER export trafficking > vesicle tethering > TRAPP-I tethering complex > component TRAPPC5/TRS31 (2); Vesicle trafficking > ER export trafficking > vesicle tethering > TRAPP-I tethering complex > component TRAPPC6/TRS33 (1)
